Phosphatidylinositol phosphate biosynthesis in Streptomyces griseoloalbus

Class: Phospholipid metabolism. Proteins placed by automatic annotation (unreviewed entries).

Member. Genes: FHS32_005877 (A0A7W8BT14)
  1,2-di-(9Z-octadecenoyl)-sn-glycero-3-cytidine-5'-diphosphate + 1D-myo-inositol 3-phosphate = 1,2-di-(9Z-octadecenoyl)-sn-glycero-3-phospho-(1D-myo-inositol-3-phosphate) + CMP + H(+) [RHEA:61216]
  a CDP-1,2-diacyl-sn-glycerol + 1D-myo-inositol 3-phosphate = a 1,2-diacyl-sn-glycero-3-phospho-(1D-myo-inositol-3-phosphate) + CMP + H(+) [RHEA:60504]
